Pathway: Citrate cycle (TCA cycle) - Xylanibacter ruminicola
KEGG pathway pru00020
Organism: Xylanibacter ruminicola (Prokaryotes > Bacteria > Bacteroidota > Xylanibacter)
Projected from a reference pathway through KEGG orthologs, so not all of it need apply to this organism.
Class: Metabolism > Carbohydrate metabolism

The citrate cycle (TCA cycle, Krebs cycle) is an important aerobic pathway for the final steps of the oxidation of carbohydrates and fatty acids. The cycle starts with acetyl-CoA, the activated form of acetate, derived from glycolysis and pyruvate oxidation for carbohydrates and from beta oxidation of fatty acids. The two-carbon acetyl group in acetyl-CoA is transferred to the four-carbon compound of oxaloacetate to form the six-carbon compound of citrate. In a series of reactions two carbons in citrate are oxidized to CO2 and the reaction pathway supplies NADH for use in the oxidative phosphorylation and other metabolic processes. The pathway also supplies important precursor metabolites including 2-oxoglutarate. At the end of the cycle the remaining four-carbon part is transformed back to oxaloacetate. According to the genome sequence data, many organisms seem to lack genes for the full cycle, but contain genes for specific segments.

Citrate cycle, second carbon oxidation, 2-oxoglutarate => oxaloacetate (module M00011, partly present):
1. 2-Oxoglutarate + Enzyme N6-(lipoyl)lysine => [Dihydrolipoyllysine-residue succinyltransferase] S-succinyldihydrolipoyllysine. Reaction R00621 then R03316 or R01700. No gene is listed for this step.
2. [Dihydrolipoyllysine-residue succinyltransferase] S-succinyldihydrolipoyllysine <=> Succinyl-CoA + Enzyme N6-(dihydrolipoyl)lysine. Reaction R02570. No gene is listed for this step.
3. Enzyme N6-(dihydrolipoyl)lysine <=> Enzyme N6-(lipoyl)lysine. Enzyme N6-(dihydrolipoyl)lysine + NAD+ <=> Enzyme N6-(lipoyl)lysine + NADH + H+ (R07618, EC 1.8.1.4). Catalysed by dihydrolipoyl dehydrogenase: PRU_2044.
  Alternative to steps 1-2: 2-Oxoglutarate <=> Succinyl-CoA. 2 Reduced ferredoxin + Succinyl-CoA + CO2 + 2 H+ <=> 2 Oxidized ferredoxin + 2-Oxoglutarate + CoA (R01197, EC 1.2.7.11, 1.2.7.3). Catalysed by 2-oxoglutarate/2-oxoacid ferredoxin oxidoreductase subunit alpha: PRU_2267, PRU_1149; 2-oxoglutarate/2-oxoacid ferredoxin oxidoreductase subunit beta: PRU_2268; 2-oxoglutarate ferredoxin oxidoreductase subunit delta: PRU_1150; 2-oxoglutarate ferredoxin oxidoreductase subunit gamma: PRU_1147.
4. Succinyl-CoA <=> Succinate. Reaction R00405 or R00432 or R00727 or R10343. No gene is listed for this step.
5. Succinate <=> Fumarate. Quinone + Succinate <=> Hydroquinone + Fumarate (R02164, EC 1.3.5.1). Catalysed by succinate dehydrogenase flavoprotein subunit: PRU_2432; succinate dehydrogenase iron-sulfur subunit: PRU_2431; succinate dehydrogenase cytochrome b subunit: PRU_2433.
6. Fumarate <=> (S)-Malate. (S)-Malate <=> Fumarate + H2O (R01082, EC 4.2.1.2). Catalysed by fumarate hydratase, class I: PRU_0119.
7. (S)-Malate <=> Oxaloacetate. (S)-Malate + NAD+ <=> Oxaloacetate + NADH + H+ (R00342, EC 1.1.1.37). Catalysed by malate dehydrogenase: PRU_2158.

Further reactions:
  Pyruvate <=> Acetyl-CoA. 2 Reduced ferredoxin + Acetyl-CoA + CO2 + 2 H+ <=> 2 Oxidized ferredoxin + Pyruvate + CoA (R01196, EC 1.2.7.1, 1.2.7.11). Catalysed by 2-oxoglutarate/2-oxoacid ferredoxin oxidoreductase subunit alpha: PRU_2267, PRU_1149; 2-oxoglutarate/2-oxoacid ferredoxin oxidoreductase subunit beta: PRU_2268; pyruvate-ferredoxin/flavodoxin oxidoreductase: nifJ (PRU_1235).
  Oxaloacetate => Phosphoenolpyruvate. ATP + Oxaloacetate <=> ADP + Phosphoenolpyruvate + CO2 (R00341, EC 4.1.1.49). Catalysed by phosphoenolpyruvate carboxykinase (ATP): pckA (PRU_2279).
  Pyruvate => Oxaloacetate. ATP + Pyruvate + HCO3- <=> ADP + Orthophosphate + Oxaloacetate (R00344, EC 6.4.1.1). Catalysed by pyruvate carboxylase subunit B: PRU_0254.

Modules complete in this genome:
  Gluconeogenesis, oxaloacetate => fructose-6P (M00003)
  Pyruvate oxidation, pyruvate => acetyl-CoA (M00307)
